MapMan bin: Solute transport > carrier-mediated transport > APC superfamily > aromatic amino acid transporter (HAAAP)
Species: Salvia bowleyana
Database: MapMan bin assignment (PLAZA 5.0)
Identifier: 24.2.3.8
Parent bin: Solute transport > carrier-mediated transport > APC superfamily

Genes assigned to this bin (2):
- SalBow6G4759
- SalBow3G0063
